Vesicle trafficking > post-Golgi trafficking > vesicle tethering > RAB5-RAB7-dependent pathway > RAB5 plant-specific effector (PUF2)
Lolium perenne, MapMan bin assignment (PLAZA 5.0)

Identifier: 22.3.4.5.4
Parent bin: Vesicle trafficking > post-Golgi trafficking > vesicle tethering > RAB5-RAB7-dependent pathway

Genes assigned to this bin (1):
- V3.Lp_chr5_0G18734
